Gut microbiome atlas model msp_0773, a genome-scale metabolic model of unclassified Clostridiales Family XIII. Incertae Sedis (metagenomic species pangenome msp_0773): subsystems with one or two reactions
The model file names no subsystems; reactions are grouped by the subsystem or pathway that their identifiers have in BiGG, VMH, KEGG or MetaCyc, so a group may be only a fragment of its pathway.

(aminomethyl)phosphonate degradation
- H2O + PPi -> 2 Phosphate + 2 H+ in the cytosol. Pyrophosphate phosphohydrolase (EC 3.6.1.1), no gene assigned.

Nitrogen metabolism
- NADH + 2 H+ + Hydroxylamine -> H2O + NAD + NH3 in the cytosol. Ammonia:(acceptor) oxidoreductase (EC 1.7.1.10, 1.7.99.1), no gene assigned.
- ADP + Carbamoylphosphate -> ATP + H+ + Carbamate in the cytosol. ATP:carbamate phosphotransferase (EC 2.7.2.2), no gene assigned.

pyruvate fermentation to acetate and lactate I
- NAD + CoA + Pyruvate -> NADH + CO2 + Acetyl-CoA in the cytosol. pyruvate:NAD+ 2-oxidoreductase (CoA-acetylating) (EC 1.2.4.1, 1.8.1.4, 2.3.1.12, 1.2.1.51), no gene assigned.

Pentose and glucuronate interconversions
- H2O + NADP + 2,5-Dioxopentanoate -> NADPH + 2-Oxoglutarate + 2 H+ in the cytosol. 2,5-dioxopentanoate:NADP+ 5-oxidoreductase (EC 1.2.1.26), no gene assigned.
- ATP + L-Lyxulose <-> ADP + L-Xylulose 1-phosphate in the cytosol. ATP:L-rhamnulose 1-phosphotransferase (EC 2.7.1.5), no gene assigned.

superoxide radicals degradation
- 2 O2- -> O2 + H2O2 in the cytosol. Superoxide:superoxide oxidoreductase (EC 1.15.1.1), no gene assigned.

D-Alanine metabolism
- L-Alanine <-> D-Alanine in the cytosol. L-Alanine racemase (EC 5.1.1.1), no gene assigned.
- ATP + 2 D-Alanine -> ADP + Phosphate + H+ + Ala-Ala in the cytosol. D-AlanineD-Alanine ligase (ADP-forming) (EC 6.3.2.4), no gene assigned.

Glutathione metabolism
- H2O + GSH <-> L-Glutamate + Cys-Gly in the cytosol. glutathione hydralase (periplasmic) (EC 2.3.2.2, 3.4.11.4), no gene assigned.
- H2O + Cys-Gly <-> Glycine + L-Cysteine in the cytosol. membrane alanyl aminopeptidase (EC 3.4.11.2, 3.4.11.1, 3.4.11.23, 3.4.13.3), no gene assigned.

S-methyl-5-thio-alpha-D-ribose 1-phosphate degradation II
- MTTL + O-Acetyl-L-homoserine -> Acetate + L-Methionine + H+ in the cytosol. O-Acetyl-L-homoserine acetate-lyase (adding methanethiol) (EC 2.5.1.49, 4.2.99.10), no gene assigned.

Ubiquinone and other terpenoid-quinone biosynthesis
- 2-Oxoglutarate + L-Tyrosine <-> L-Glutamate + p-hydroxyphenylpyruvate in the cytosol. L-Tyrosine:2-oxoglutarate aminotransferase (EC 2.6.1.1, 2.6.1.1, 2.6.1.9, 2.6.1.5, 2.6.1.57, 2.6.1.9), no gene assigned.

beta-Alanine metabolism
- H2O + NAD + 3-Aminopropanal -> NADH + 2 H+ + beta-Alanine in the cytosol. beta-Aminopropion aldehyde:NAD+ oxidoreductase (EC 1.2.1.3), no gene assigned.
- Acrylyl-CoA + FADH2 -> FAD + Propionyl-CoA in the cytosol. Propanoyl-CoA:(acceptor) 2,3-oxidoreductase (EC 1.3.99.3), no gene assigned.

Folate biosynthesis
- ATP + L-Glutamate + Tetrahydrofolate -> ADP + Phosphate + H+ + THF-L-glutamate in the cytosol. Tetrahydrofolate:L-glutamate gamma-ligase (ADP-forming) (EC 6.3.2.17), no gene assigned.
- ATP + L-Glutamate + Dihydropteroate -> ADP + Phosphate + H+ + Dihydrofolate in the cytosol. 7,8-dihydropteroate:L-glutamate ligase (ADP-forming) (EC 6.3.2.12, 6.3.2.17), no gene assigned.

Biotin metabolism
- PPi + Biotinyl-5-AMP -> ATP + H+ + BIOT in the cytosol. Biotin:CoA ligase (AMP-forming) (EC 6.2.1.11, 6.3.4.9, 6.3.4.10, 6.3.4.11, 6.3.4.15), no gene assigned.
- Biotinyl-5-AMP + Apo-[carboxylase] -> AMP + Holo-[carboxylase] in the cytosol. Biotinyl-5'-AMP:apo-[carboxylase] ligase (AMP-forming) (EC 6.3.4.9, 6.3.4.10, 6.3.4.11, 6.3.4.15), no gene assigned.

Fatty acid elongation
- CoA + 3-Oxohexanoyl-CoA -> Acetyl-CoA + Butyryl-CoA in the cytosol. Acetyl-CoA:acetyl-CoA C-acetyltransferase (EC 2.3.1.9, 2.3.1.16), no gene assigned.

Inositol phosphate metabolism
- H2O + Inositol 1-phosphate -> Phosphate + H+ + L-Inositol in the cytosol. myo-Inositol 1-phosphate phosphahydrolase (EC 3.1.3.25), no gene assigned.
- H2O + Inositol 4-phosphate -> Phosphate + H+ + L-Inositol in the cytosol. myo-Inositol 4-phosphate phosphahydrolase (EC 3.1.3.25), no gene assigned.

Valine, leucine and isoleucine biosynthesis
- H2O + Acetyl-CoA + 3-Methyl-2-oxobutanoate -> CoA + H+ + 2-Isopropylmalate in the cytosol. 3-Carboxy-3-hydroxy-4-methylpentanoate 3-methyl-2-oxobutanoate-lyase (EC 2.3.3.13, 4.1.3.12), no gene assigned.
- Pyruvate + H+ + 2-Oxobutyrate -> CO2 + 2-Aceto-2-hydroxybutanoate in the cytosol. 2-aceto-2-hydroxybutanoate synthase (EC 4.1.3.18), no gene assigned.

Synthesis and degradation of ketone bodies
- HMG-CoA <-> Acetyl-CoA + Acetoacetate in the cytosol. (S)-3-Hydroxy-3-methylglutaryl-CoA acetoacetate-lyase (EC 4.1.3.4), no gene assigned.
- NAD + (R)-3-Hydroxybutanoate <-> NADH + H+ + Acetoacetate in the cytosol. (R)-3-Hydroxybutanoate:NAD+ oxidoreductase (EC 1.1.1.30), no gene assigned.

Benzoate degradation
- NADPH + H+ + Acetoacetyl-CoA -> NADP + (S)-3-Hydroxybutyryl-CoA in the cytosol. (S)-3-Hydroxybutanoyl-CoA:NADP+ oxidoreductase (EC 1.1.1.157), no gene assigned.

L-lysine biosynthesis I
- Pyruvate + L-Aspartate4-semialdehyde -> 2 H2O + H+ + Dihydrodipicolinate in the cytosol. L-Aspartate-4-semialdehyde hydro-lyase (adding pyruvate and (EC 4.2.1.52), no gene assigned.

C5-Branched dibasic acid metabolism
- Succinyl-CoA + Itaconate <-> Succinate + Itaconyl-CoA in the cytosol. Succinyl-CoA:citramalate CoA-transferase (EC 2.8.3.7), no gene assigned.

D-Arginine and D-ornithine metabolism
- D-Ornithine <-> 2,4-Diaminopentanoate in the cytosol. D-Ornithine 4,5-aminomutase (EC 5.4.3.5), no gene assigned.
- H2O + NADP + 2,4-Diaminopentanoate <-> NADPH + NH3 + H+ + 2-Amino-4-oxopentanoate in the cytosol. D-threo-2,4-diaminopentanoate:NADP+ oxidoreductase(phosphorylating) (EC 1.2.1.12, 1.4.1.12), no gene assigned.

Aminobenzoate degradation
- H2O + 4-Nitrophenyl phosphate -> Phosphate + H+ + PNP in the cytosol. 4-Nitrophenyl phosphate phosphohydrolase (EC 3.1.3.1, 3.1.3.2, 3.1.3.41), no gene assigned.
- Acetyl-CoA + 3-Hydroxy-5-oxohexanoate <-> Acetate + 3-Hydroxy-5-oxohexanoyl-CoA in the cytosol. 3-hydroxy-5-oxohexanoyl-CoA:acetate CoA-transferase (EC 2.8.3.8), no gene assigned.

superpathway of seleno-compound metabolism
- O-Acetyl-L-serine + Selenide <-> Acetate + H+ + Selenocysteine in the cytosol. O3-Acetyl-L-serine acetate-lyase (adding hydrogen sulfide) (EC 2.5.1.47), no gene assigned.

Sphingolipid metabolism
- H2O + GM4 -> Neu5Ac + Cerebroside in the cytosol. Acylneuraminyl hydrolase (EC 3.2.1.18), no gene assigned.

Tyrosine metabolism
- NADH + H+ + 3,4-Dihydroxymandelaldehyde -> NAD + 3,4-Dihydroxyphenylethyleneglycol in the cytosol. 3,4-Dihydroxyphenylethyleneglycol:NAD+ oxidoreductase (EC 1.1.1.1), no gene assigned.

acetyl-CoA fermentation to butanoate II
- NADPH + H+ + Acetoacetyl-CoA -> NADP + 3-Hydroxybutanoyl-CoA in the cytosol. (S)-3-Hydroxybutanoyl-CoA:NADP+ oxidoreductase (EC 1.1.1.157), no gene assigned.

Limonene and pinene degradation
- H2O + NAD + Perillaldehyde -> NADH + 2 H+ + Perillic acid in the cytosol. Aldehyde:NAD+ oxidoreductase (EC 1.2.1.3), no gene assigned.

Phenylpropanoid biosynthesis
- S-Adenosyl-L-methionine + 5-Hydroxyferuloyl-CoA <-> S-Adenosyl-homocysteine + H+ + Sinapoyl-CoA in the cytosol. S-adenosyl-L-methionine:caffeoyl-CoA 3-O-methyltransferase (EC 2.1.1.104), no gene assigned.

Biosynthesis of ansamycins
- ribose-5-phosphate + Aminofructose 6-phosphate -> Sedoheptulose7-phosphate + Iminoerythrose 4-phosphate in the cytosol. sedoheptulose-7-phosphate:D-glyceraldehyde-3-phosphate (EC 2.2.1.1), no gene assigned.

Flavone and flavonol biosynthesis
- S-Adenosyl-L-methionine + Myricetin -> S-Adenosyl-homocysteine + H+ + Laricitrin in the cytosol. S-adenosyl-L-methionine:myricetin O-methyltransferase (EC 2.1.1.149), no gene assigned.
- S-Adenosyl-L-methionine + Laricitrin -> S-Adenosyl-homocysteine + H+ + Syringetin in the cytosol. S-adenosyl-L-methionine:myricetin O-methyltransferase (EC 2.1.1.149), no gene assigned.

Naphthalene degradation
- NADH + H+ + 1-Naphthaldehyde -> NAD + 1-Naphthalenemethanol in the cytosol. alcohol:NAD+ oxidoreductase (EC 1.1.1.1), no gene assigned.
- NADH + H+ + 2-Naphthaldehyde -> NAD + (2-Naphthyl)methanol in the cytosol. alcohol:NAD+ oxidoreductase (EC 1.1.1.1), no gene assigned.

long-chain fatty acid activation
- ATP + CoA + H+ + Myristic acid -> PPi + AMP + Myristoyl-CoA in the cytosol. fatty-acid--CoA ligase (tetradecanoate) (EC 6.2.1.3), no gene assigned.

Ether lipid metabolism
- Acyl-CoA + 1-Alkyl-sn-glycero-3-phosphate -> CoA + 2-Acyl-1-alkyl-sn-glycero-3-phosphate in the cytosol. Acetyl-CoA:1-alkyl-sn-glycero-3-phosphate 2-O-acetyltransferase (EC 2.3.1.51), no gene assigned.

Glycosphingolipid biosynthesis - ganglio series
- H2O + GM2 -> N-Acetyl-D-chondrosamine + GM3 in the cytosol. N-Acetyl-D-galactosaminyl-(N-acetylneuraminyl)-D-galactosyl-D- (EC 3.2.1.52), no gene assigned.

Penicillin and cephalosporin biosynthesis
- H2O + Penam -> H+ + Penicilloic acid in the cytosol. Penicillin hydrolase (EC 3.5.2.6), no gene assigned.

Carotenoid biosynthesis
- 2 UDP-glucose + Zeaxanthin -> 2 UDP + Zeaxanthin diglucoside in the cytosol. rxn07405 (EC 2.4.1.-), no gene assigned.

vancomycin resistance I
- H2O + Ala-Ala <-> 2 D-Alanine in the cytosol. D-Ala-D-Ala dipeptidase (EC 3.4.13.22, 3.4.17.14), no gene assigned.

Biosynthesis of unsaturated fatty acids
- NADPH + H+ + 3-Oxostearoyl-CoA -> NADP + 3-Hydroxystearoyl-CoA in the cytosol. rxn07573 (EC 1.1.1.-), no gene assigned.

heptadecane biosynthesis
- ATP + H+ + ocdca + ACP <-> PPi + AMP + Octadecanoyl-ACP in the cytosol. acyl-[acyl-carrier-protein] synthetase  (n-C18:0) (EC 6.2.1.20), no gene assigned.

9-decynoate biosynthesis
- ATP + H+ + Decanoate + ACP <-> PPi + AMP + Decanoyl-ACP in the cytosol. acyl-[acyl-carrier-protein] synthetase  (n-C10:0) (EC 6.2.1.20), no gene assigned.

enterobacterial common antigen biosynthesis
- UDP-N-acetylglucosamine + Undecaprenylphosphate <-> UMP + Undecaprenyl diphospho N-acetyl-glucosamine in the cytosol. UDP-N-acetylglucosamine:undecaprenylphosphate N-acetylglucosamine -1-phosphate transferase (EC 2.7.8.33), no gene assigned.

superpathway of fatty acid biosynthesis II (plant)
- H2O + Palmitoyl-ACP -> H+ + Palmitate + ACP in the cytosol. fatty-acyl-ACP hydrolase (EC 3.1.2.14), no gene assigned.

spermine and spermidine degradation I
- Acetyl-CoA + Spermidine -> CoA + H+ + N1-Acetylspermidine in the cytosol. Spermidine acetyltransferase (EC 2.3.1.57), no gene assigned.

superpathway of phospholipid biosynthesis I (bacteria)
- Glycerol-3-phosphate + strcoa -> CoA + 1-octadecanoyl-sn-glycerol 3-phosphate in the cytosol. stearoyl-glycerol-3-phosphate O-acyltransferase (EC 2.3.1.15), no gene assigned.

Drug metabolism - cytochrome P450
- NADPH + O2 + Tamoxifen -> H2O + NADP + Tamoxifen N-oxide in the cytosol. tamoxifen,NADPH:oxygen oxidoreductase (N-oxide-forming) (EC 1.14.13.8), no gene assigned.

sulfide oxidation III (persulfide dioxygenase)
- H2O + O2 + S-Sulfanylglutathione -> GSH + Sulfite in the cytosol. S-sulfanylglutathione:oxygen oxidoreductase (EC 1.13.11.18), no gene assigned.

ATP biosynthesis
- ADP [cytosol] + Phosphate [cytosol] + 4 H+ [extracellularC] -> H2O [cytosol] + ATP [cytosol] + 3 H+ [cytosol]. ATP synthase (four protons for one ATP) (periplasm) (EC 3.6.3.14, 7.1.2.2), no gene assigned.

L-leucine degradation I
- ADP + Phosphate + Isovaleryl-CoA -> ATP + CoA + Isovaleric acid in the cytosol. 4-Methyl-2-oxopentanoate:NAD+ oxidoreductase (EC 1.2.1.25), no gene assigned.